Pathway: Biosynthesis of unsaturated fatty acids - Roseobacter ponti
KEGG pathway rpon01040
Organism: Roseobacter ponti (Prokaryotes > Bacteria > Alphaproteobacteria > Roseobacter)
Derived from the reference map by orthology, which does not show that the pathway is active here.
Class: Metabolism > Lipid metabolism

## Reactions
- Palmitoyl-CoA => Hexadecanoic acid. Palmitoyl-CoA + H2O <=> CoA + Hexadecanoic acid (R01274, EC 3.1.2.2, 3.1.2.-). Catalysed by acyl-CoA thioesterase I: G3256_02260; acyl-CoA thioesterase: G3256_06440.
